MapMan bin: Solute transport > carrier-mediated transport > DMT superfamily > solute transporter (NIPA)
Species: Ananas comosus
Database: MapMan bin assignment (PLAZA 5.0)
Identifier: 24.2.1.4
Parent bin: Solute transport > carrier-mediated transport > DMT superfamily

Genes assigned to this bin (11):
Aco005767 Aco011314 Aco013587 Aco017786 Aco025059 LOC109710083 LOC109711092 LOC109718185 LOC109723219 LOC109725405 LOC109726987
